AGORA2 Weissella viridescens DSM 20410: Ubiquinone and other terpenoid-quinone biosynthesis
Organism: Weissella viridescens DSM 20410
20 reactions and 7 genes.

1. Hydroxybenzoate octaprenyltransferase, EC 2.5.1.39
   4-hydroxybenzoate + all-trans-Octaprenyl diphosphate => 3-Octaprenyl-4-hydroxybenzoate + Diphosphate  (cytosol)
   MetaNetX MNXR55621

2. Octaprenyl-hydroxybenzoate decarboxylase, EC 4.1.1.-
   3-Octaprenyl-4-hydroxybenzoate + H+ => 2-Octaprenylphenol + CO2  (cytosol)
   MetaNetX MNXR3978

3. 2-Octaprenylphenol hydroxylase (anaerobic)
   2-Octaprenylphenol + 2 ATP + 3 H2O + NAD+ => 2-Octaprenyl-6-hydroxyphenol + 2 ADP + 3 H+ + NADH + 2 phosphate  (cytosol)
   MetaNetX MNXR3981

4. 2-octaprenyl-6-hydroxyphenol methylase, EC 2.1.1.222, 2.1.1.64
   2-Octaprenyl-6-hydroxyphenol + S-Adenosyl-L-methionine => 2-Octaprenyl-6-methoxyphenol + S-Adenosyl-L-homocysteine + H+  (cytosol)
   MetaNetX MNXR3953

5. 2-octaprenyl-6-methoxyphenol hydroxylase (anaerobic), EC 1.14.13.-
   2-Octaprenyl-6-methoxyphenol + 2 ATP + 3 H2O + NAD+ => 2-Octaprenyl-6-methoxy-1,4-benzoquinol + 2 ADP + 3 H+ + NADH + 2 phosphate  (cytosol)

6. 2-Octaprenyl-6-methoxy-benzoquinol methylase, EC 2.1.1.201
   2-Octaprenyl-6-methoxy-1,4-benzoquinol + S-Adenosyl-L-methionine => 2-Octaprenyl-3-methyl-6-methoxy- 1,4-benzoquinol + S-Adenosyl-L-homocysteine + H+  (cytosol)
   MetaNetX MNXR69584

7. 2-Octaprenyl-3-methyl-6-methoxy-1,4-benzoquinol hydroxylase (anaerobic), EC 1.14.13.-
   2-Octaprenyl-3-methyl-6-methoxy- 1,4-benzoquinol + 2 ATP + 3 H2O + NAD+ => 2-Octaprenyl-3-methyl-5-hydroxy-6-methoxy-1,4-benzoquinol + 2 ADP + 3 H+ + NADH + 2 phosphate  (cytosol)
   MetaNetX MNXR69587

8. 3-Dimethylubiquinonol 3-methyltransferase, EC 2.1.1.64
   2-Octaprenyl-3-methyl-5-hydroxy-6-methoxy-1,4-benzoquinol + S-Adenosyl-L-methionine => S-Adenosyl-L-homocysteine + H+ + Ubiquinol-8  (cytosol)
   MetaNetX MNXR1632

9. S-adenosylmethione:2-demthylmenaquinone methyltransferase (menaquinone 7), reversed, EC 2.1.1.163
   S-Adenosyl-L-homocysteine + H+ + Menaquinone 7 => 2-Demethylmenaquinone 7 + S-Adenosyl-L-methionine  (cytosol)
   MetaNetX MNXR81103

10. 1,4-dihydroxy-2-naphthoate polyprenyltransferase, EC 2.5.1.74
   2-Demethylmenaquinone 7 + CO2 + NADH + Diphosphate => 1,4-Dihydroxy-2-naphthoate + all-trans-Heptaprenyl diphosphate + NAD+  (cytosol)
   MetaNetX MNXR79883

11. 1,4-dihydroxy-2-naphthoate octaprenyltransferase, EC 2.5.1.74
   1,4-Dihydroxy-2-naphthoate + H+ + all-trans-Octaprenyl diphosphate => 2-Demethylmenaquinol 8 + CO2 + Diphosphate  (cytosol)
   MetaNetX MNXR55224

12. S-adenosylmethione:2-demthylmenaquinone methyltransferase (menaquinone 8)
   2-Demethylmenaquinone 8 + S-Adenosyl-L-methionine => S-Adenosyl-L-homocysteine + H+ + Menaquinone 8  (cytosol)
   Genes: IV50_RS02095

13. 2-heptaprenyl-1,4-naphthoquinone methyltransferase (EC 2.1.1.163), EC 2.1.1.-
   S-Adenosyl-L-methionine + Demethylphylloquinone <=> S-Adenosyl-L-homocysteine + H+ + phylloquinone  (cytosol)
   Genes: IV50_RS02095
   MetaNetX MNXR74897

14. isochorismate synthase, EC 5.4.99.6
   chorismate <=> Isochorismate  (cytosol)
   Genes: IV50_RS04595 or IV50_RS04595
   MetaNetX MNXR3070

15. 2-succinyl-5-enolpyruvyl-6-hydroxy-3-cyclohexene-1-carboxylic-acid synthase, EC 2.2.1.9
   2-Oxoglutarate + H+ + Isochorismate => 2-Succinyl-5-enolpyruvyl-6-hydroxy-3-cyclohexene-1-carboxylate + CO2  (cytosol)
   Genes: IV50_RS04600
   MetaNetX MNXR57284

16. 2-succinyl-6-hydroxy-2,4-cyclohexadiene-1-carboxylate synthase, EC 4.2.99.20
   2-Succinyl-5-enolpyruvyl-6-hydroxy-3-cyclohexene-1-carboxylate => 2-Succinyl-6-hydroxy-2,4-cyclohexadiene-1-carboxylate + Pyruvate  (cytosol)
   Genes: IV50_RS04605
   MetaNetX MNXR57288

17. O-succinylbenzoate-CoA synthase, EC 4.2.1.-
   2-Succinyl-6-hydroxy-2,4-cyclohexadiene-1-carboxylate => H2O + o-Succinylbenzoate  (cytosol)
   Genes: IV50_RS04620
   MetaNetX MNXR4945

18. o-succinylbenzoate-CoA ligase, EC 6.2.1.26
   ATP + CoA + o-Succinylbenzoate => AMP + Diphosphate + O-Succinylbenzoyl-CoA  (cytosol)
   Genes: IV50_RS02920
   MetaNetX MNXR4944

19. 1,4-dihydroxy-2-naphthoyl-CoA synthase
   H+ + O-Succinylbenzoyl-CoA => 1,4-Dihydroxy-2-naphthoyl-CoA + H2O  (cytosol)
   Genes: IV50_RS02915

20. naphthoate synthase, EC 4.1.3.36
   O-Succinylbenzoyl-CoA => CoA + 1,4-Dihydroxy-2-naphthoate  (cytosol)
   Genes: IV50_RS02915
   MetaNetX MNXR3857